Pathway: Cationic antimicrobial peptide (CAMP) resistance - Francisella noatunensis subsp. noatunensis
KEGG pathway fnn01503
Organism: Francisella noatunensis subsp. noatunensis (Prokaryotes > Bacteria > other Gammaproteobacteria > Francisella)
Projected from a reference pathway through KEGG orthologs, so not all of it need apply to this organism.
Class: Human Diseases > Drug resistance: antimicrobial

## Interactions and regulation (reference wiring, genes placed by orthology)
- FSC774_08205 [acrA] binds FSC774_08210 [acrB].
- The complex of FSC774_08205 [acrA] + FSC774_08210 [acrB] binds FSC774_08530 [tolC].
- lpxA activates KDO2-lipid A.

## Genes
- FSC774_08205: efflux RND transporter periplasmic adaptor subunit [K03585]
- FSC774_08210: MMPL family transporter [K18138]
- FSC774_08530: TolC family protein [K12340]
- lpxA (FSC774_04925): acyl-ACP--UDP-N-acetylglucosamine O-acyltransferase [K00677; EC 2.3.1.129]
